A KEGG organism pathway
Organism: Neobacillus novalis (Prokaryotes > Bacteria > Bacilli > Neobacillus)
Derived from the reference map by orthology, which does not show that the pathway is active here.

[Genes]
QNH39_22915: MraY family glycosyltransferase [K02851; EC 2.7.8.33, 2.7.8.35]
QNH39_22935: MraY family glycosyltransferase [K02851; EC 2.7.8.33, 2.7.8.35]
QNH39_22955: MBOAT family O-acyltransferase [K19294]
QNH39_23925: hypothetical protein [K00640; EC 2.3.1.30]
cysE (QNH39_00590): serine O-acetyltransferase [K00640; EC 2.3.1.30]

Name of this pathway: Exopolysaccharide biosynthesis - Neobacillus novalis
KEGG pathway nnv00543
Class: Metabolism > Glycan biosynthesis and metabolism
